EMBL GEMs Herbaspirillum hiltneri N3: Purine and Pyrimidine Biosynthesis
Organism: Herbaspirillum hiltneri N3
20 reactions and 19 genes.
The model file names no subsystems; reactions are grouped by the subsystem or pathway that their identifiers have in BiGG, VMH, KEGG or MetaCyc, so a group may be only a fragment of its pathway.

1. Adenylosuccinate synthase, EC 6.3.4.4
   L-Aspartate + GTP + IMP -> N6-(1,2-Dicarboxyethyl)-AMP + GDP + 2 H+ + Phosphate  (cytosol)
   Genes: WP_053197416.1

2. Adenylsuccinate lyase, EC 4.3.2.2
   N6-(1,2-Dicarboxyethyl)-AMP <-> AMP + Fumarate  (cytosol)
   Genes: WP_053195990.1

3. Adenylosuccinate lyase, EC 4.3.2.2
   (S)-2-[5-Amino-1-(5-phospho-D-ribosyl)imidazole-4-carboxamido]succinate <-> 5-Amino-1-(5-Phospho-D-ribosyl)imidazole-4-carboxamide + Fumarate  (cytosol)
   Genes: WP_053195990.1

4. Phosphoribosylaminoimidazolecarboxamide formyltransferase, EC 2.1.2.3
   10-Formyltetrahydrofolate + 5-Amino-1-(5-Phospho-D-ribosyl)imidazole-4-carboxamide <-> 5-Formamido-1-(5-phospho-D-ribosyl)imidazole-4-carboxamide + 5,6,7,8-Tetrahydrofolate  (cytosol)
   Genes: WP_053194895.1

5. IMP cyclohydrolase, EC 3.5.4.10
   H2O + IMP <-> 5-Formamido-1-(5-phospho-D-ribosyl)imidazole-4-carboxamide  (cytosol)
   Genes: WP_053194895.1

6. Aspartate carbamoyltransferase, EC 2.1.3.2
   L-Aspartate + Carbamoyl phosphate -> N-Carbamoyl-L-aspartate + H+ + Phosphate  (cytosol)
   Genes: WP_053194965.1

7. Dihydroorotase, EC 3.5.2.3
   (S)-Dihydroorotate + H2O <-> N-Carbamoyl-L-aspartate + H+  (cytosol)
   Genes: WP_053194966.1 or WP_053195138.1

8. Dihydoorotic acid dehydrogenase (quinone8)
   (S)-Dihydroorotate + Ubiquinone-8 -> Orotate + Ubiquinol-8  (cytosol)
   Genes: WP_053201639.1

9. Orotate phosphoribosyltransferase, EC 2.4.2.10
   Orotidine 5'-phosphate + Diphosphate <-> Orotate + 5-Phospho-alpha-D-ribose 1-diphosphate  (cytosol)
   Genes: WP_053195508.1

10. Glutamine phosphoribosyldiphosphate amidotransferase, EC 2.4.2.14
   L-Glutamine + H2O + 5-Phospho-alpha-D-ribose 1-diphosphate -> L-Glutamate + Diphosphate + 5-Phospho-beta-D-ribosylamine  (cytosol)
   Genes: WP_053196646.1

11. Phosphoribosylglycinamide synthase, EC 6.3.4.13
   ATP + Glycine + 5-Phospho-beta-D-ribosylamine <-> ADP + N1-(5-Phospho-D-ribosyl)glycinamide + H+ + Phosphate  (cytosol)
   Genes: WP_053196257.1

12. GAR transformylase-T, EC 2.1.2.-
   ATP + Formate + N1-(5-Phospho-D-ribosyl)glycinamide -> ADP + N2-Formyl-N1-(5-phospho-D-ribosyl)glycinamide + H+ + Phosphate  (cytosol)
   Genes: WP_053197715.1

13. Phosphoribosylformylglycinamidine synthase, EC 6.3.5.3
   ATP + N2-Formyl-N1-(5-phospho-D-ribosyl)glycinamide + L-Glutamine + H2O -> ADP + 2-(Formamido)-N1-(5-phospho-D-ribosyl)acetamidine + L-Glutamate + H+ + Phosphate  (cytosol)
   Genes: WP_053197831.1

14. Phosphoribosylaminoimidazole synthase, EC 6.3.3.1
   ATP + 2-(Formamido)-N1-(5-phospho-D-ribosyl)acetamidine -> ADP + 5-amino-1-(5-phospho-D-ribosyl)imidazole + 2 H+ + Phosphate  (cytosol)
   Genes: WP_053201325.1

15. Dihydroorotic acid (menaquinone-8)
   (S)-Dihydroorotate + Menaquinone 8 -> Menaquinol 8 + Orotate  (cytosol)
   Genes: WP_053201639.1

16. Dihydoorotic acid dehydrogenase  irreversible, EC 1.3.99.11
   (S)-Dihydroorotate + O2 -> Hydrogen peroxide + Orotate  (cytosol)
   Genes: WP_053201639.1

17. IMP dehydrogenase, EC 1.1.1.205
   H2O + IMP + NAD+ -> H+ + NADH + Xanthosine 5'-phosphate  (cytosol)
   Genes: WP_053196617.1 or WP_053197678.1

18. GMP synthase, EC 6.3.5.2
   ATP + L-Glutamine + H2O + Xanthosine 5'-phosphate -> AMP + L-Glutamate + GMP + 2 H+ + Diphosphate  (cytosol)
   Genes: WP_053197680.1 or WP_053197814.1

19. Orotidine-5'-phosphate decarboxylase, EC 4.1.1.23
   H+ + Orotidine 5'-phosphate -> CO2 + UMP  (cytosol)
   Genes: WP_053199779.1

20. Phosphoribosylaminoimidazolesuccinocarboxamide synthase, EC 6.3.2.6
   5-amino-1-(5-phospho-D-ribosyl)imidazole-4-carboxylate + L-Aspartate + ATP -> (S)-2-[5-Amino-1-(5-phospho-D-ribosyl)imidazole-4-carboxamido]succinate + ADP + H+ + Phosphate  (cytosol)
   Genes: WP_053201330.1